Organism: Salmonella enterica subsp. arizonae serovar 62:z4,z23:-. Proteins placed by automatic annotation (unreviewed entries).

Member: pyruvate, water dikinase (EC 2.7.9.2). Genes: SARI_01619 (A9MEQ4)
  pyruvate + ATP + H2O = phosphoenolpyruvate + AMP + phosphate + 2 H(+) [RHEA:11364]
Member: triose-phosphate isomerase (EC 5.3.1.1). Genes: tpiA (SARI_03576, A9MI45)
  D-glyceraldehyde 3-phosphate = dihydroxyacetone phosphate [RHEA:18585]

Pathway: gluconeogenesis (carbohydrate biosynthesis) in Salmonella enterica subsp. arizonae serovar 62:z4,z23:-.
